Methanolapillus ohkumae Am2
===========================

Carbohydrate-active enzymes of this genome, by CAZy family (locus or protein name [GenBank protein]).
Taxonomy ID: 3028298
Lineage: cellular organisms; Archaea; Methanobacteriati; Methanobacteriota; Stenosarchaea group; Methanomicrobia; Methanosarcinales; Methanosarcinaceae; Methanolapillus
GlycosylTransferases (GT) in 2 proteins

GT2 (1): MsAm2_12400 [WNY27443.1]
GT66 (1): MsAm2_02880 [WNY26525.1]